L-isoleucine biosynthesis in Trema andersonii

Class: Amino-acid biosynthesis. Proteins placed by automatic annotation (unreviewed entries).

Sub-pathway: 2-oxobutanoate from L-threonine
Step 1 of 1: threonine ammonia-lyase (EC 4.3.1.19). Genes: PanOMR1 (PanWU01x14_183480, A0A2P5C547)
  L-threonine = 2-oxobutanoate + NH4(+) [RHEA:22108]

Sub-pathway: L-isoleucine from 2-oxobutanoate
Step 1 of 4: acetolactate synthase (EC 2.2.1.6). Genes: PanWU01x14_029120 (A0A2P5DVG8)
  2 pyruvate + H(+) = (2S)-2-acetolactate + CO2 [RHEA:25249]
Step 2 of 4: ketol-acid reductoisomerase (NADP(+)) (EC 1.1.1.86); ketol-acid reductoisomerase [NAD(P)(+)] (EC 1.1.1.383). Genes: PanWU01x14_359730 (A0A2P5A7X8)
  (2R)-2,3-dihydroxy-3-methylbutanoate + NADP(+) = (2S)-2-acetolactate + NADPH + H(+) [RHEA:22068]
  (2R,3R)-2,3-dihydroxy-3-methylpentanoate + NADP(+) = (S)-2-ethyl-2-hydroxy-3-oxobutanoate + NADPH + H(+) [RHEA:13493]
Step 3 of 4: dihydroxy-acid dehydratase (EC 4.2.1.9). Genes: PanWU01x14_129350 (A0A2P5CRV0)
  (2R)-2,3-dihydroxy-3-methylbutanoate = 3-methyl-2-oxobutanoate + H2O [RHEA:24809]
  (2R,3R)-2,3-dihydroxy-3-methylpentanoate = (S)-3-methyl-2-oxopentanoate + H2O [RHEA:27694]

Not placed at a step:
Other members. Genes: PanWU01x14_352710 (A0A2P5AA81), PanWU01x14_189040 (A0A2P5C2W2)
